MapMan bin: Protein homeostasis > ubiquitin-proteasome system > ubiquitin-fold protein deconjugation > ubiquitin deconjugation > UBP deubiquitinase activities > deubiquitinase (UBP22)
Species: Physcomitrium patens
Database: MapMan bin assignment (MapMan store resource 542)
Identifier: 19.2.3.1.1.7
Parent bin: Protein homeostasis > ubiquitin-proteasome system > ubiquitin-fold protein deconjugation > ubiquitin deconjugation > UBP deubiquitinase activities

Genes assigned to this bin (1):
- pp3c7_13690v3.1
